Amino acid metabolism > degradation > aromatic amino acid > aromatic amino acid decarboxylase
Digitaria exilis, MapMan bin assignment (PLAZA 5.0)

Identifier: 4.2.8.3
Parent bin: Amino acid metabolism > degradation > aromatic amino acid

Genes assigned to this bin (10):
- Dexi6B01G0003200
- Dexi3A01G0019310
- Dexi3A01G0007440
- Dexi3B01G0007370
- Dexi3B01G0019800
- Dexi2A01G0011050
- Dexi5A01G0028250
- Dexi9A01G0024720
- Dexi5B01G0028490
- Dexi6A01G0003390
